Organism: Glycine max
Source: MapMan bin assignment (MapMan store resource 533)

Genes assigned to this bin (2):
- LOC100818152 (acyl-protein thioesterase 1-like)
- glyma.07g264900

MapMan bin: Protein modification > acetylation > protein deacetylase
Identifier: 18.2.7
Parent bin: Protein modification > acetylation
